Cationic antimicrobial peptide (CAMP) resistance - Paracoccus stylophorae
KEGG pathway pstl01503
Organism: Paracoccus stylophorae (Prokaryotes > Bacteria > Alphaproteobacteria > Paracoccus)
Genes are placed on KEGG's reference pathway by orthology. The organism may not use every step.
Class: Human Diseases > Drug resistance: antimicrobial

Interactions and regulation (reference wiring, genes placed by orthology)
  JHW45_10120 [acrA] binds JHW45_10115 [acrB].
  The complex of JHW45_10120 [acrA] + JHW45_10115 [acrB] binds JHW45_12840 [tolC].
  lpxA activates KDO2-lipid A.

Genes
  JHW45_09895: N-acetylmuramoyl-L-alanine amidase [K01448; EC 3.5.1.28]
  JHW45_08390: DegQ family serine endoprotease [K04771; EC 3.4.21.107]
  JHW45_10120: efflux RND transporter periplasmic adaptor subunit [K03585]
  JHW45_10115: efflux RND transporter permease subunit [K18138]
  JHW45_12840: TolC family outer membrane protein [K12340]
  lpxA (JHW45_07540): acyl-ACP--UDP-N-acetylglucosamine O-acyltransferase [K00677; EC 2.3.1.129]
